Organism: Zea mays Tzi8
Source: MaizeGDB_E2P2_Tzi8 E2P2 pathway table (computationally predicted pathway/genome database)

Reaction steps:
1. glyoxylate + L-alanine <=> glycine + pyruvate (EC 2.6.1.44)
   enzyme: alanine--glyoxylate transaminase, encoded by Zm00042ab006140, Zm00042ab016820, Zm00042ab035340, Zm00042ab035490, Zm00042ab035570, Zm00042ab035650, Zm00042ab121260, Zm00042ab303890, Zm00042ab311900

Genes (9): Zm00042ab006140, Zm00042ab016820, Zm00042ab035340, Zm00042ab035490, Zm00042ab035570, Zm00042ab035650, Zm00042ab121260, Zm00042ab303890, Zm00042ab311900

The pathway described above is: glycine biosynthesis III

Identifier: GLYSYN-ALA-PWY
Pathway class: Glycine Biosynthesis
Evidence in the reference record: computational

Summary (from the reference record of this pathway):
General Background

Saccharomyces cerevisiae can biosynthesize glycine via three different pathways.

When the cells are grown with glucose as the carbon source, two alternative pathways operate. In one pathway L-threonine aldolase, encoded by GLY1, produces glycine from L-threonine (which is produced from the glycolytic intermediate oxaloacetate) (see glycine biosynthesis IV). In the other pathway glycine is formed from L-serine (a product of 3-phospho-D-glycerate, another glycolytic intermediate) via two serine hydroxymethyltransferases - a cytosolic enzyme (SHMT2) and a mitochondrial enzyme (SHMT1) (see glycine biosynthesis I). The two isoforms are reported to work in opposite directions, depending on the culture conditions [PMID 9398220].

When the cells are grown with a non-fermentable carbon source, such as ethanol and acetate, glycine is produced from glyoxylate, a product of the glyoxylate cycle, by the enzyme alanine--glyoxylate aminotransferase 1 (see glycine biosynthesis III).

About This Pathway

alanine--glyoxylate aminotransferase 1 is one of three different enzymes used for glycine synthesis in Saccharomyces cerevisiae. This enzyme is active only during growth on non-fermentable carbon sources, and enables Saccharomyces cerevisiae to grow on ethanol as sole carbon source, by alleviating the need for glycolytic intermediates as the precursors for glycine [PMID 14745783].

Alanine--glyoxylate transaminase is widely distributed, and has been documented in archaea, bacteria and eukaryota.
